Pentose and glucuronate interconversions - Methyloprofundus sp. INp10_methR40d
KEGG pathway mein00040
Organism: Methyloprofundus sp. INp10_methR40d (Prokaryotes > Bacteria > other Gammaproteobacteria > Methyloprofundus)
Derived from the reference map by orthology, which does not show that the pathway is active here.
Class: Metabolism > Carbohydrate metabolism

Reactions:
* UDP-glucose <=> UDP-glucuronate. UDP-glucose + H2O + 2 NAD+ <=> UDP-glucuronate + 2 NADH + 2 H+ (R00286, EC 1.1.1.22). Catalysed by UDPglucose 6-dehydrogenase: methR_P2608.
* D-Xylulose <=> D-Xylulose 5-phosphate. ATP + D-Xylulose <=> ADP + D-Xylulose 5-phosphate (R01639, EC 2.7.1.17). Catalysed by xylulokinase: methR_P0686.
* D-Glucose 1-phosphate => UDP-glucose. UTP + D-Glucose 1-phosphate <=> Diphosphate + UDP-glucose (R00289, EC 2.7.7.9). Catalysed by UTP--glucose-1-phosphate uridylyltransferase: methR_P2010.
* D-Xylose => D-Xylonolactone. D-Xylose + NAD+ <=> D-Xylonolactone + NADH + H+ (R01429, EC 1.1.1.121, 1.1.1.175). Catalysed by D-xylose 1-dehydrogenase (NADP+, D-xylono-1,5-lactone-forming): methR_P0793.
* D-Xylose => D-Xylonolactone. D-Xylose + NADP+ <=> D-Xylonolactone + NADPH + H+ (R01430, EC 1.1.1.179). Catalysed by D-xylose 1-dehydrogenase (NADP+, D-xylono-1,5-lactone-forming): methR_P0793.
* D-Xylose <=> D-Xylulose (R01432, EC 5.3.1.5). Catalysed by xylose isomerase: methR_P0687.
* D-Ribulose 5-phosphate <=> D-Xylulose 5-phosphate (R01529, EC 5.1.3.1). Catalysed by ribulose-phosphate 3-epimerase: methR_P3287.
